# Pentose phosphate pathway - Mycoplasmopsis californica ST-6
KEGG pathway mcr00030
Organism: Mycoplasmopsis californica ST-6 (Prokaryotes > Bacteria > Mycoplasmatota > Mycoplasmopsis)
Genes are placed on KEGG's reference pathway by orthology. The organism may not use every step.
Class: Metabolism > Carbohydrate metabolism

[Pentose phosphate pathway (Pentose phosphate cycle) (module M00004, partly present)]
1) beta-D-Glucose 6-phosphate => D-Glucono-1,5-lactone 6-phosphate. Reaction R02736 or R10907. No gene is listed for this step.
2) D-Glucono-1,5-lactone 6-phosphate => 6-Phospho-D-gluconate. Reaction R02035. No gene is listed for this step.
3) 6-Phospho-D-gluconate => D-Ribulose 5-phosphate. Reaction R01528 or R10221. No gene is listed for this step.
4) D-Ribulose 5-phosphate <=> D-Xylulose 5-phosphate (R01529, EC 5.1.3.1). Catalysed by ribulose-phosphate 3-epimerase: rpe (MCFN_00950).
5) From the product of step 3: D-Ribulose 5-phosphate <=> D-Ribose 5-phosphate. D-Ribose 5-phosphate <=> D-Ribulose 5-phosphate (R01056, EC 5.3.1.6). Catalysed by ribose 5-phosphate isomerase B: rpiB (MCFN_03100).
6) D-Ribose 5-phosphate + D-Xylulose 5-phosphate <=> Sedoheptulose 7-phosphate + D-Glyceraldehyde 3-phosphate. Sedoheptulose 7-phosphate + D-Glyceraldehyde 3-phosphate <=> D-Ribose 5-phosphate + D-Xylulose 5-phosphate (R01641, EC 2.2.1.1). Catalysed by transketolase: tkt (MCFN_01465).
7) Sedoheptulose 7-phosphate + D-Glyceraldehyde 3-phosphate <=> D-Erythrose 4-phosphate + D-Fructose 6-phosphate. Reaction R08575. No gene is listed for this step.
8) D-Erythrose 4-phosphate + D-Xylulose 5-phosphate <=> D-Fructose 6-phosphate + D-Glyceraldehyde 3-phosphate. D-Fructose 6-phosphate + D-Glyceraldehyde 3-phosphate <=> D-Erythrose 4-phosphate + D-Xylulose 5-phosphate (R01067, EC 2.2.1.1). Catalysed by transketolase: tkt.
9) D-Fructose 6-phosphate <=> alpha-D-Glucose 6-phosphate. alpha-D-Glucose 6-phosphate <=> D-Fructose 6-phosphate (R13199, EC 5.3.1.9). Catalysed by glucose-6-phosphate isomerase: pgiB-2 (MCFN_01365), pgiB-1 (MCFN_01370).
10) alpha-D-Glucose 6-phosphate <=> beta-D-Glucose 6-phosphate (R02739, EC 5.3.1.9). Catalysed by glucose-6-phosphate isomerase: pgiB-2, pgiB-1.

[Further reactions]
D-Fructose 1,6-bisphosphate <=> D-Glyceraldehyde 3-phosphate. D-Fructose 1,6-bisphosphate <=> Glycerone phosphate + D-Glyceraldehyde 3-phosphate (R01068, EC 4.1.2.13). Catalysed by fructose-bisphosphate aldolase, class II: fba (MCFN_00420).
D-Ribose 5-phosphate <=> 5-Phospho-alpha-D-ribose 1-diphosphate. ATP + D-Ribose 5-phosphate <=> AMP + 5-Phospho-alpha-D-ribose 1-diphosphate (R01049, EC 2.7.6.1). Catalysed by ribose-phosphate pyrophosphokinase: prs (MCFN_00360).
D-Xylulose 5-phosphate => D-Glyceraldehyde 3-phosphate. D-Xylulose 5-phosphate + Orthophosphate <=> Acetyl phosphate + D-Glyceraldehyde 3-phosphate + H2O (R01621, EC 4.1.2.9). Catalysed by xylulose-5-phosphate/fructose-6-phosphate phosphoketolase: MCFN_01075.
alpha-D-Glucose 6-phosphate <=> beta-D-Fructose 6-phosphate (R02740, EC 5.3.1.9). Catalysed by glucose-6-phosphate isomerase: pgiB-2, pgiB-1.
alpha-D-Ribose 1-phosphate <=> D-Ribose 5-phosphate (R01057, EC 5.4.2.2, 5.4.2.7). Catalysed by phosphoglucomutase: manB (MCFN_00695); phosphopentomutase: deoB (MCFN_02660).
2-Deoxy-D-ribose 1-phosphate <=> 2-Deoxy-D-ribose 5-phosphate (R02749, EC 5.4.2.7). Catalysed by phosphopentomutase: deoB.
2-Deoxy-D-ribose 5-phosphate <=> D-Glyceraldehyde 3-phosphate. 2-Deoxy-D-ribose 5-phosphate <=> D-Glyceraldehyde 3-phosphate + Acetaldehyde (R01066, EC 4.1.2.4). Catalysed by deoxyribose-phosphate aldolase: deoC (MCFN_02600).

[Modules complete in this genome]
PRPP biosynthesis, ribose-5P => PRPP (M00005)
